Malonyl-CoA biosynthesis in Saliniradius amylolyticus

Class: Lipid metabolism. Proteins placed by automatic annotation (unreviewed entries).

Sub-pathway: malonyl-CoA from acetyl-CoA
Step 1 of 1: biotin carboxylase (EC 6.3.4.14). Genes: accC (HMF8227_02847, A0A2S2E6K8)
  N(6)-biotinyl-L-lysyl-[protein] + hydrogencarbonate + ATP = N(6)-carboxybiotinyl-L-lysyl-[protein] + ADP + phosphate + H(+) [RHEA:13501]
Step 1 of 1: acetyl-CoA carboxytransferase (EC 2.1.3.15). Genes: accD (HMF8227_01951, A0A2S2E449), accA (HMF8227_02138, A0A2S2E4L3)
  N(6)-carboxybiotinyl-L-lysyl-[protein] + acetyl-CoA = N(6)-biotinyl-L-lysyl-[protein] + malonyl-CoA [RHEA:54728]
